A0A8I6A7I0
Organism: Rattus norvegicus (translated from human by orthology)
Evidence: text mining, prediction, high-throughput screens or automatic expansion of pathway diagrams; not curated as such by hand
Identifier: A0A8I6A7I0

Text-mined or predicted regulation:
Sp1 (Transcription factor Sp1) induces transcription of A0A8I6A7I0 [ENCODE-distal, ExTRI; PMID 22718198, 23649655]
Bcl6 induces transcription of A0A8I6A7I0 [ExTRI; PMID 19252493]
Nr2c2 induces transcription of A0A8I6A7I0 [ExTRI; PMID 19049961]
Transcription factors without a cited paper, each regulates transcription of A0A8I6A7I0: A0A0G2JXN7, Cebpb, Ep300, Jund, Max, Prdm1, Rad21, Tcf12 [ENCODE-distal]; A0A8I5ZMQ8, Egr1, Foxa1, Foxp1, Gata2, Gata3, Hnf4a, Tal1, Tfap2c, Tp53 [PAZAR, DoRothEA confidence D]; A0A8I5ZY95, A6HTZ6, A6JMJ5, A6KC47, Atf2, Atf4, Hhex, Maf, Mbd1, Nfkb2, Nr5a2, Rbpj, Relb, Rxra, Tcf3, Tcf7, Zeb1 [ReMap, DoRothEA confidence D]; A6HJ62, Arid3a [ARACNe-GTEx, ReMap, DoRothEA confidence C]; Batf [ARACNe-GTEx, ENCODE-distal, ENCODE-proximal, ReMap, DoRothEA confidence C]; Bcl11a, Ebf1 [ENCODE-distal, ENCODE-proximal, ReMap, DoRothEA confidence D]; Bclaf1 [ENCODE-proximal]; Esr1 [PAZAR, ReMap, DoRothEA confidence B]; Ets1 [HOCOMOCO, PAZAR, DoRothEA confidence C]; Fos [ENCODE-distal, PAZAR, DoRothEA confidence D]; Jun [ENCODE-distal, RegNetwork, TRED, DoRothEA confidence D]; Pax5 [ENCODE-distal, ReMap, DoRothEA confidence D]